One subsystem of Gudongella_oleilytica_strain_W6 (FreilichLab/Supplementary_methanogenesis), a genome-scale metabolic model of Gudongella oleilytica: 4 reactions and 2 genes.
The model file names no subsystems; reactions are grouped by the subsystem or pathway that their identifiers have in BiGG, VMH, KEGG or MetaCyc, so a group may be only a fragment of its pathway.

1. 3-Hydroxypropionyl-CoA hydro-lyase, EC 4.2.1.116, 4.2.1.17
   3-Hydroxypropanoyl-CoA <=> H2O + Acrylyl-CoA  (cytosol_0)
   Genes: fig_6666666_941699_peg_753

2. beta alanyl CoA ammonia lyase acryloyl CoA forming, EC 4.3.1.6
   beta-Alanyl-CoA <=> Acrylyl-CoA + NH3  (cytosol_0)
   Genes: fig_6666666_941699_peg_656

3. L-Alanine:3-oxopropanoate aminotransferase, EC 2.6.1.18
   3-Oxopropanoate + L-Alanine => beta-Alanine + Pyruvate  (cytosol_0)

4. Pantoate beta alanine ligase AMP forming, EC 6.3.2.1
   ATP + beta-Alanine + Pantoate => PPi + PAN + AMP  (cytosol_0)

Subsystem: beta-Alanine metabolism